Organism: Populus trichocarpa
Source: PlantGSEA

Genes (1):
- Potri.004G225600

Gene list: KEGG_PUTATIVE_HOLLIDAY_JUNCTION_RESOLVASE
putative holliday junction resolvase
